Bacterial invasion of epithelial cells - Drosophila miranda
KEGG pathway dmn05100
Organism: Drosophila miranda (Eukaryotes > Animals > Insects > Diptera)
Genes are placed on KEGG's reference pathway by orthology. The organism may not use every step.
Class: Human Diseases > Infectious disease: bacterial

Interactions and regulation (reference wiring, genes placed by orthology)
Key: -> activation, -| inhibition, => induced expression, =| repressed expression, --- binding, -+- dissociation, ..> indirect effect, -/- lost interaction, ... state change.
arm is linked to alpha-Cat (relation type not given)
Src64B -> Cortactin; 108160000 [PTK2]
Cortactin -> shi
mys -> Ilk
Ilk phosphorylates Pax
Pax -> 108150995 [ACTB_G1] group (108150995 [ACTB_G1], 108154361 [ACTB_G1], 108156024 [ACTB_G1], 108156493 [ACTB_G1], 108159228 [ACTB_G1], 108160302 [ACTB_G1], 108161538 [ACTB_G1], 108162328 [ACTB_G1], 117189116 [ACTB_G1], 117190705 [ACTB_G1], 117193102 [ACTB_G1], 117194496 [ACTB_G1], 117195216 [ACTB_G1])
Pi3K21B/Pi3K92E -> Cdc42
Cdc42 -> WASp
WASp -> Arp2 group (Arp2, Arp3, Arpc5, Arpc4, Arpc3B, Arpc3A, Arpc1, Arpc2, 108164284 [ACTR2], 117189147 [ACTR2], 108155847 [ARPC3], 117187238 [ARPC3], 117187239 [ARPC3], 117187240 [ARPC3])
Arp2 group -> 108150995 [ACTB_G1] group
Crk -> mbc
mbc -> Rac2 group (Rac2, Rac1, RhoL, Mtl)
Ced-12 -> mbc
108160368 [RHOA]/117192679 [RHOA] -> 108150995 [ACTB_G1] group
Vinc -> 108150995 [ACTB_G1] group

Genes
arm (108152504): armadillo segment polarity protein isoform X1 [K02105]
alpha-Cat (117187079): catenin alpha [K05691]
Pi3K21B (108163765): phosphatidylinositol 3-kinase regulatory subunit gamma isoform X1 [K02649]
Pi3K92E (108155590): phosphatidylinositol 4,5-bisphosphate 3-kinase catalytic subunit delta isoform [K00922; EC 2.7.1.153]
Crk (108164427): adapter molecule Crk [K04438]
mbc (108155689): dedicator of cytokinesis protein 1 isoform X1 [K13708]
Cdc42 (108164643): cdc42 homolog [K04393]
Rac2 (108153015): ras-related protein Rac2 [K04392]
Rac1 (108153146): ras-related protein Rac1 [K04392]
RhoL (108154113): ras-like GTP-binding protein RhoL [K04392]
Mtl (108156649): ras-related C3 botulinum toxin substrate 1 [K04392]
WASp (108155160): neural Wiskott-Aldrich syndrome protein isoform X2 [K23612]
Arp2 (108162941): actin-related protein 2 isoform X1 [K17260]
108164284: actin-related protein 2-like [K17260]
117189147: actin-related protein 2-like [K17260]
Arp3 (108152390): actin-related protein 3 [K18584]
Arpc1 (108163158): actin-related protein 2/3 complex subunit 1A-B [K05757]
Arpc2 (108163510): actin-related protein 2/3 complex subunit 2 [K05758]
108155847: actin-related protein 2/3 complex subunit 3 [K05756]
Arpc3B (108161754): actin-related protein 2/3 complex subunit 3 [K05756]
117187238: actin-related protein 2/3 complex subunit 3-like isoform X1 [K05756]
117187239: actin-related protein 2/3 complex subunit 3-like [K05756]
117187240: actin-related protein 2/3 complex subunit 3-like [K05756]
Arpc3A (117187241): actin-related protein 2/3 complex subunit 3 [K05756]
Arpc4 (108163557): actin-related protein 2/3 complex subunit 4 [K05755]
Arpc5 (108162286): actin-related protein 2/3 complex subunit 5-B [K05754]
108150995: actin, larval muscle [K05692]
108154361: actin-5C [K05692]
108156024: actin-87E [K05692]
108156493: actin, indirect flight muscle [K05692]
108159228: actin-5C [K05692]
108160302: actin-57B [K05692]
108161538: actin, clone 302-like [K05692]
108162328: actin-42A-like [K05692]
117189116: actin, clone 302-like [K05692]
117190705: actin-57B-like [K05692]
117193102: actin-5C-like [K05692]
117194496: actin-5C-like [K05692]
117195216: actin-5C-like [K05692]
Septin1 (108163438): septin-1 isoform X1 [K16942]
Septin2 (108157095): septin-2 [K16939]
108158195: septin-2 [K16939]
Cbl (108152690): E3 ubiquitin-protein ligase CBL-B-B [K04707; EC 2.3.2.27]
Shc (108153002): SHC-transforming protein 2 [K06279]
shi (117186837): dynamin isoform X1 [K01528; EC 3.6.5.5]
Clc (108152045): clathrin light chain [K04645]
Chc (117186125): clathrin heavy chain [K04646]
Cortactin (108156954): hematopoietic lineage cell-specific protein [K06106]
Src64B (108152166): tyrosine-protein kinase Src64B isoform X1 [K05704; EC 2.7.10.2]
108160000: focal adhesion kinase 1 isoform X1 [K05725; EC 2.7.10.2]
Pax (108162996): leupaxin isoform X1 [K05760]
mys (108156923): integrin beta-PS isoform X1 [K05719]
Ilk (108153196): integrin-linked protein kinase homolog pat-4 [K06272; EC 2.7.11.1]
PolZ2 (108155148): mitotic spindle assembly checkpoint protein MAD2B [K13728]
Ced-12 (108161806): engulfment and cell motility protein 1 isoform X1 [K12366]
108160368: ras-like GTP-binding protein Rho1 isoform X2 [K04513]
117192679: ras-like GTP-binding protein Rho1 [K04513]
Vinc (108159550): vinculin [K05700]
